Ligand: CD5
Organism: Bos taurus
Protein name: T-cell surface glycoprotein CD5

Receptors in cell-cell communication lists:
CD5 (T-cell surface glycoprotein CD5): listed by ConnectomeDB2025; inferred from the human pair; PMID 20952682